Primary bile acid biosynthesis - Chroicocephalus ridibundus (black-headed gull)
KEGG pathway crid00120
Organism: Chroicocephalus ridibundus (black-headed gull) (Eukaryotes > Animals > Birds > other Neoaves)
Genes are placed on KEGG's reference pathway by orthology. The organism may not use every step.
Only part of this genome's gene assignments is listed here.
Class: Metabolism > Lipid metabolism

beta-Oxidation, peroxisome, tri/dihydroxycholestanoyl-CoA => choloyl/chenodeoxycholoyl-CoA (module M00862, complete in this genome)
(1) (25S)-3alpha,7alpha,12alpha-Trihydroxy-5beta-cholestan-26-oyl-CoA => (24E)-3alpha,7alpha,12alpha-Trihydroxy-5beta-cholest-24-enoyl-CoA. (25S)-3alpha,7alpha,12alpha-Trihydroxy-5beta-cholestan-26-oyl-CoA + Acceptor <=> (24E)-3alpha,7alpha,12alpha-Trihydroxy-5beta-cholest-24-enoyl-CoA + Reduced acceptor (R08735, EC 1.17.99.3). Catalysed by 3alpha,7alpha,12alpha-trihydroxy-5beta-cholestanoyl-CoA 24-hydroxylase: ACOX2 (134521616).
(2) (24E)-3alpha,7alpha,12alpha-Trihydroxy-5beta-cholest-24-enoyl-CoA => (24R,25R)-3alpha,7alpha,12alpha,24-Tetrahydroxy-5beta-cholestanoyl-CoA. (24R,25R)-3alpha,7alpha,12alpha,24-Tetrahydroxy-5beta-cholestanoyl-CoA <=> (24E)-3alpha,7alpha,12alpha-Trihydroxy-5beta-cholest-24-enoyl-CoA + H2O (R04813, EC 4.2.1.107). Catalysed by (3R)-3-hydroxyacyl-CoA dehydrogenase / 3a,7a,12a-trihydroxy-5b-cholest-24-enoyl-CoA hydratase / enoyl-CoA hydratase 2: HSD17B4 (134508483).
(3) (24R,25R)-3alpha,7alpha,12alpha,24-Tetrahydroxy-5beta-cholestanoyl-CoA => 3alpha,7alpha,12alpha-Trihydroxy-5beta-24-oxocholestanoyl-CoA. (24R,25R)-3alpha,7alpha,12alpha,24-Tetrahydroxy-5beta-cholestanoyl-CoA + NAD+ <=> 3alpha,7alpha,12alpha-Trihydroxy-5beta-24-oxocholestanoyl-CoA + NADH + H+ (R04812, EC 1.1.1.-). Catalysed by (3R)-3-hydroxyacyl-CoA dehydrogenase / 3a,7a,12a-trihydroxy-5b-cholest-24-enoyl-CoA hydratase / enoyl-CoA hydratase 2: HSD17B4.
(4) 3alpha,7alpha,12alpha-Trihydroxy-5beta-24-oxocholestanoyl-CoA => Choloyl-CoA. Propanoyl-CoA + Choloyl-CoA <=> CoA + 3alpha,7alpha,12alpha-Trihydroxy-5beta-24-oxocholestanoyl-CoA (R03719, EC 2.3.1.176). Catalysed by sterol carrier protein 2: SCP2 (134519189).
(5) New starting compound: (25S)-3alpha,7alpha-Dihydroxy-5beta-cholestanoyl-CoA => (24E)-3alpha,7alpha-Dihydroxy-5beta-cholest-24-enoyl-CoA. (25S)-3alpha,7alpha-Dihydroxy-5beta-cholestanoyl-CoA + Acceptor <=> (24E)-3alpha,7alpha-Dihydroxy-5beta-cholest-24-enoyl-CoA + Reduced acceptor (R08740, EC 1.17.99.3). Catalysed by 3alpha,7alpha,12alpha-trihydroxy-5beta-cholestanoyl-CoA 24-hydroxylase: ACOX2.
(6) (24E)-3alpha,7alpha-Dihydroxy-5beta-cholest-24-enoyl-CoA => (24R,25R)-3alpha,7alpha,24-Trihydroxy-5beta-cholestanoyl-CoA. (24E)-3alpha,7alpha-Dihydroxy-5beta-cholest-24-enoyl-CoA + H2O <=> (24R,25R)-3alpha,7alpha,24-Trihydroxy-5beta-cholestanoyl-CoA (R04809, EC 4.2.1.107). Catalysed by (3R)-3-hydroxyacyl-CoA dehydrogenase / 3a,7a,12a-trihydroxy-5b-cholest-24-enoyl-CoA hydratase / enoyl-CoA hydratase 2: HSD17B4.
(7) (24R,25R)-3alpha,7alpha,24-Trihydroxy-5beta-cholestanoyl-CoA => 3alpha,7alpha-Dihydroxy-5beta-24-oxocholestanoyl-CoA. (24R,25R)-3alpha,7alpha,24-Trihydroxy-5beta-cholestanoyl-CoA + NAD+ <=> 3alpha,7alpha-Dihydroxy-5beta-24-oxocholestanoyl-CoA + NADH + H+ (R04810, EC 1.1.1.-). Catalysed by (3R)-3-hydroxyacyl-CoA dehydrogenase / 3a,7a,12a-trihydroxy-5b-cholest-24-enoyl-CoA hydratase / enoyl-CoA hydratase 2: HSD17B4.
(8) 3alpha,7alpha-Dihydroxy-5beta-24-oxocholestanoyl-CoA => Chenodeoxycholoyl-CoA. Propanoyl-CoA + Chenodeoxycholoyl-CoA <=> CoA + 3alpha,7alpha-Dihydroxy-5beta-24-oxocholestanoyl-CoA (R04811, EC 2.3.1.176). Catalysed by sterol carrier protein 2: SCP2.

Bile acid biosynthesis, cholesterol => cholate/chenodeoxycholate (module M00104, partly present)
(1) Cholesterol => 7alpha-Hydroxycholesterol. Cholesterol + Oxygen + [Reduced NADPH---hemoprotein reductase] <=> 7alpha-Hydroxycholesterol + [Oxidized NADPH---hemoprotein reductase] + H2O (R01463, EC 1.14.14.23). Catalysed by cholesterol 7alpha-monooxygenase: 134510773.
(2) 7alpha-Hydroxycholesterol => 7alpha-Hydroxycholest-4-en-3-one. 7alpha-Hydroxycholesterol + NAD+ <=> 7alpha-Hydroxycholest-4-en-3-one + NADH + H+ (R04263, EC 1.1.1.181). Catalysed by cholest-5-ene-3beta,7alpha-diol 3beta-dehydrogenase: 134518972.
(3) 7alpha-Hydroxycholest-4-en-3-one => 4-Cholesten-7alpha,12alpha-diol-3-one. 7alpha-Hydroxycholest-4-en-3-one + [Reduced NADPH---hemoprotein reductase] + Oxygen <=> 4-Cholesten-7alpha,12alpha-diol-3-one + [Oxidized NADPH---hemoprotein reductase] + H2O (R04826, EC 1.14.14.139). Catalysed by sterol 12-alpha-hydroxylase: 134510552.
(4) 4-Cholesten-7alpha,12alpha-diol-3-one => 7alpha,12alpha-Dihydroxy-5beta-cholestan-3-one. 7alpha,12alpha-Dihydroxy-5beta-cholestan-3-one + NADP+ <=> 4-Cholesten-7alpha,12alpha-diol-3-one + NADPH + H+ (R04823, EC 1.3.1.3). Catalysed by 3-oxo-5-beta-steroid 4-dehydrogenase: AKR1D1 (134510254).
(5) 7alpha,12alpha-Dihydroxy-5beta-cholestan-3-one => 3alpha,7alpha,12alpha-Trihydroxy-5beta-cholestane. Reaction R04824 or R04825.
(6) 3alpha,7alpha,12alpha-Trihydroxy-5beta-cholestane => 3alpha,7alpha,12alpha,26-Tetrahydroxy-5beta-cholestane. 3alpha,7alpha,12alpha-Trihydroxy-5beta-cholestane + Oxygen + 2 H+ + 2 Reduced adrenal ferredoxin <=> 3alpha,7alpha,12alpha,26-Tetrahydroxy-5beta-cholestane + H2O + 2 Oxidized adrenal ferredoxin (R04807, EC 1.14.15.15). Catalysed by cholestanetriol 26-monooxygenase: 134518419.
(7) 3alpha,7alpha,12alpha,26-Tetrahydroxy-5beta-cholestane <=> 3alpha,7alpha,12alpha-Trihydroxy-5beta-cholestan-26-al (R08759, EC 1.14.15.15). Catalysed by cholestanetriol 26-monooxygenase: 134518419.
(8) 3alpha,7alpha,12alpha-Trihydroxy-5beta-cholestan-26-al => 3alpha,7alpha,12alpha-Trihydroxy-5beta-cholestanoate. 3alpha,7alpha,12alpha-Trihydroxy-5beta-cholestan-26-al + Oxygen + 2 H+ + 2 Reduced adrenal ferredoxin <=> 3alpha,7alpha,12alpha-Trihydroxy-5beta-cholestanoate + H2O + 2 Oxidized adrenal ferredoxin (R08761, EC 1.14.15.15). Catalysed by cholestanetriol 26-monooxygenase: 134518419.
(9) 3alpha,7alpha,12alpha-Trihydroxy-5beta-cholestanoate => (25R)-3alpha,7alpha,12alpha-Trihydroxy-5beta-cholestan-26-oyl-CoA. Reaction R08733.
(10) (25R)-3alpha,7alpha,12alpha-Trihydroxy-5beta-cholestan-26-oyl-CoA <=> (25S)-3alpha,7alpha,12alpha-Trihydroxy-5beta-cholestan-26-oyl-CoA (R08734, EC 5.1.99.4). Catalysed by alpha-methylacyl-CoA racemase: AMACR (134508237).
(11) (25S)-3alpha,7alpha,12alpha-Trihydroxy-5beta-cholestan-26-oyl-CoA => (24E)-3alpha,7alpha,12alpha-Trihydroxy-5beta-cholest-24-enoyl-CoA. Reaction R08735 (ACOX2), as in step 1 of module M00862.
(12) (24E)-3alpha,7alpha,12alpha-Trihydroxy-5beta-cholest-24-enoyl-CoA => (24R,25R)-3alpha,7alpha,12alpha,24-Tetrahydroxy-5beta-cholestanoyl-CoA. Reaction R04813 (HSD17B4), as in step 2 of module M00862.
(13) (24R,25R)-3alpha,7alpha,12alpha,24-Tetrahydroxy-5beta-cholestanoyl-CoA => 3alpha,7alpha,12alpha-Trihydroxy-5beta-24-oxocholestanoyl-CoA. Reaction R04812 (HSD17B4), as in step 3 of module M00862.
(14) 3alpha,7alpha,12alpha-Trihydroxy-5beta-24-oxocholestanoyl-CoA => Choloyl-CoA. Reaction R03719 (SCP2), as in step 4 of module M00862.
(15) Choloyl-CoA => Cholic acid. Choloyl-CoA + H2O <=> Cholic acid + CoA (R07296, EC 3.1.2.27). Catalysed by bile acid-CoA:amino acid N-acyltransferase: 134514476.
(16) From the product of step 2: 7alpha-Hydroxycholest-4-en-3-one => 7alpha-Hydroxy-5beta-cholestan-3-one. 7alpha-Hydroxy-5beta-cholestan-3-one + NADP+ <=> 7alpha-Hydroxycholest-4-en-3-one + NADPH + H+ (R04817, EC 1.3.1.3). Catalysed by 3-oxo-5-beta-steroid 4-dehydrogenase: AKR1D1.
(17) 7alpha-Hydroxy-5beta-cholestan-3-one => 3alpha,7alpha-Dihydroxy-5beta-cholestane. Reaction R04818 or R04819.
(18) 3alpha,7alpha-Dihydroxy-5beta-cholestane => 3alpha,7alpha,26-Trihydroxy-5beta-cholestane. 3alpha,7alpha-Dihydroxy-5beta-cholestane + Oxygen + 2 H+ + 2 Reduced adrenal ferredoxin <=> 3alpha,7alpha,26-Trihydroxy-5beta-cholestane + H2O + 2 Oxidized adrenal ferredoxin (R04806, EC 1.14.15.15). Catalysed by cholestanetriol 26-monooxygenase: 134518419.
(19) 3alpha,7alpha,26-Trihydroxy-5beta-cholestane <=> 3alpha,7alpha-Dihydroxy-5beta-cholestan-26-al (R08758, EC 1.14.15.15). Catalysed by cholestanetriol 26-monooxygenase: 134518419.
(20) 3alpha,7alpha-Dihydroxy-5beta-cholestan-26-al => 3alpha,7alpha-Dihydroxy-5beta-cholestanate. 3alpha,7alpha-Dihydroxy-5beta-cholestan-26-al + Oxygen + 2 H+ + 2 Reduced adrenal ferredoxin <=> 3alpha,7alpha-Dihydroxy-5beta-cholestanate + H2O + 2 Oxidized adrenal ferredoxin (R08760, EC 1.14.15.15). Catalysed by cholestanetriol 26-monooxygenase: 134518419.
(21) 3alpha,7alpha-Dihydroxy-5beta-cholestanate => (25R)-3alpha,7alpha-Dihydroxy-5beta-cholestanoyl-CoA. Reaction R08738.
(22) (25R)-3alpha,7alpha-Dihydroxy-5beta-cholestanoyl-CoA <=> (25S)-3alpha,7alpha-Dihydroxy-5beta-cholestanoyl-CoA (R08739, EC 5.1.99.4). Catalysed by alpha-methylacyl-CoA racemase: AMACR.
(23) (25S)-3alpha,7alpha-Dihydroxy-5beta-cholestanoyl-CoA => (24E)-3alpha,7alpha-Dihydroxy-5beta-cholest-24-enoyl-CoA. Reaction R08740 (ACOX2), as in step 5 of module M00862.
(24) (24E)-3alpha,7alpha-Dihydroxy-5beta-cholest-24-enoyl-CoA => (24R,25R)-3alpha,7alpha,24-Trihydroxy-5beta-cholestanoyl-CoA. Reaction R04809 (HSD17B4), as in step 6 of module M00862.
(25) (24R,25R)-3alpha,7alpha,24-Trihydroxy-5beta-cholestanoyl-CoA => 3alpha,7alpha-Dihydroxy-5beta-24-oxocholestanoyl-CoA. Reaction R04810 (HSD17B4), as in step 7 of module M00862.
(26) 3alpha,7alpha-Dihydroxy-5beta-24-oxocholestanoyl-CoA => Chenodeoxycholoyl-CoA. Reaction R04811 (SCP2), as in step 8 of module M00862.
(27) Chenodeoxycholoyl-CoA => Chenodeoxycholate. Chenodeoxycholate + CoA <=> Chenodeoxycholoyl-CoA + H2O (R03974, EC 3.1.2.27). Catalysed by bile acid-CoA:amino acid N-acyltransferase: 134514476.

Conjugated bile acid biosynthesis, cholate => taurocholate/glycocholate (module M00106, partly present)
(1) Cholic acid => Choloyl-CoA. Reaction R02794.
(2) Choloyl-CoA => Taurocholate. Choloyl-CoA + Taurine <=> CoA + Taurocholate (R03720, EC 2.3.1.65). Catalysed by bile acid-CoA:amino acid N-acyltransferase: 134514476.
(3) From the product of step 1: Choloyl-CoA => Glycocholate. Choloyl-CoA + Glycine <=> CoA + Glycocholate (R03718, EC 2.3.1.65). Catalysed by bile acid-CoA:amino acid N-acyltransferase: 134514476.

Further reactions
Cholesterol => Cerebrosterol. Cholesterol + [Reduced NADPH---hemoprotein reductase] + Oxygen <=> Cerebrosterol + [Oxidized NADPH---hemoprotein reductase] + H2O (R07207, EC 1.14.14.25). Catalysed by cholesterol 24-hydroxylase: 134514721.
Cerebrosterol => (24S)-Cholest-5-ene-3beta,7alpha,24-triol. Cerebrosterol + [Reduced NADPH---hemoprotein reductase] + Oxygen <=> (24S)-Cholest-5-ene-3beta,7alpha,24-triol + [Oxidized NADPH---hemoprotein reductase] + H2O (R07208, EC 1.14.14.26). Catalysed by 24-hydroxycholesterol 7alpha-hydroxylase: 134513623.
(24S)-Cholest-5-ene-3beta,7alpha,24-triol => 7alpha,24-Dihydroxy-4-cholesten-3-one. (24S)-Cholest-5-ene-3beta,7alpha,24-triol + NAD+ <=> 7alpha,24-Dihydroxy-4-cholesten-3-one + NADH + H+ (R08721, EC 1.1.1.181). Catalysed by cholest-5-ene-3beta,7alpha-diol 3beta-dehydrogenase: 134518972.
Cholesterol => 25-Hydroxycholesterol. Cholesterol + Reduced acceptor + Oxygen <=> 25-Hydroxycholesterol + Acceptor + H2O (R07218, EC 1.14.99.38). Catalysed by cholesterol 25-hydroxylase: CH25H (134517004).
25-Hydroxycholesterol => Cholest-5-ene-3beta,7alpha,25-triol. 25-Hydroxycholesterol + [Reduced NADPH---hemoprotein reductase] + Oxygen <=> Cholest-5-ene-3beta,7alpha,25-triol + [Oxidized NADPH---hemoprotein reductase] + H2O (R07209, EC 1.14.14.29). Catalysed by 25/26-hydroxycholesterol 7alpha-hydroxylase: 134512022.
Cholest-5-ene-3beta,7alpha,25-triol => 7alpha,25-Dihydroxy-4-cholesten-3-one. Cholest-5-ene-3beta,7alpha,25-triol + NAD+ <=> 7alpha,25-Dihydroxy-4-cholesten-3-one + NADH + H+ (R08723, EC 1.1.1.181). Catalysed by cholest-5-ene-3beta,7alpha-diol 3beta-dehydrogenase: 134518972.
Cholesterol => Cholest-5-ene-3beta,26-diol. Cholesterol + Oxygen + 2 H+ + 2 Reduced adrenal ferredoxin <=> Cholest-5-ene-3beta,26-diol + H2O + 2 Oxidized adrenal ferredoxin (R08505, EC 1.14.15.15). Catalysed by cholestanetriol 26-monooxygenase: 134518419.
Cholest-5-ene-3beta,26-diol => 7alpha,27-Dihydroxycholesterol. Cholest-5-ene-3beta,26-diol + [Reduced NADPH---hemoprotein reductase] + Oxygen <=> 7alpha,27-Dihydroxycholesterol + [Oxidized NADPH---hemoprotein reductase] + H2O (R07372, EC 1.14.14.23, 1.14.14.29). Catalysed by cholesterol 7alpha-monooxygenase: 134510773; 25/26-hydroxycholesterol 7alpha-hydroxylase: 134512022.
7alpha,27-Dihydroxycholesterol => 7alpha,26-Dihydroxy-4-cholesten-3-one. 7alpha,27-Dihydroxycholesterol + NAD+ <=> 7alpha,26-Dihydroxy-4-cholesten-3-one + NADH + H+ (R08724, EC 1.1.1.181). Catalysed by cholest-5-ene-3beta,7alpha-diol 3beta-dehydrogenase: 134518972.
3beta-Hydroxy-5-cholestenoate => 3beta,7alpha-Dihydroxy-5-cholestenoate. 3beta-Hydroxy-5-cholestenoate + Oxygen + NADPH + H+ <=> 3beta,7alpha-Dihydroxy-5-cholestenoate + NADP+ + H2O (R08727, EC 1.14.14.29). Catalysed by 25/26-hydroxycholesterol 7alpha-hydroxylase: 134512022.
3beta,7alpha-Dihydroxy-5-cholestenoate => 7alpha-Hydroxy-3-oxo-4-cholestenoate. 3beta,7alpha-Dihydroxy-5-cholestenoate + NAD+ <=> 7alpha-Hydroxy-3-oxo-4-cholestenoate + NADH + H+ (R08728, EC 1.1.1.181). Catalysed by cholest-5-ene-3beta,7alpha-diol 3beta-dehydrogenase: 134518972.
3alpha,7alpha-Dihydroxy-5beta-cholestane => 3alpha,7alpha,12alpha-Trihydroxy-5beta-cholestane. 3alpha,7alpha-Dihydroxy-5beta-cholestane + [Reduced NADPH---hemoprotein reductase] + Oxygen <=> 3alpha,7alpha,12alpha-Trihydroxy-5beta-cholestane + [Oxidized NADPH---hemoprotein reductase] + H2O (R07204, EC 1.14.14.139). Catalysed by sterol 12-alpha-hydroxylase: 134510552.
Glycine + Chenodeoxycholoyl-CoA => Glycochenodeoxycholate. Chenodeoxycholoyl-CoA + Glycine <=> Glycochenodeoxycholate + CoA (R08744, EC 2.3.1.65). Catalysed by bile acid-CoA:amino acid N-acyltransferase: 134514476.
Taurine + Chenodeoxycholoyl-CoA => Taurochenodeoxycholate. Chenodeoxycholoyl-CoA + Taurine <=> Taurochenodeoxycholate + CoA (R08745, EC 2.3.1.65). Catalysed by bile acid-CoA:amino acid N-acyltransferase: 134514476.

Modules complete in this genome
beta-Oxidation, peroxisome, tri/dihydroxycholestanoyl-CoA => choloyl/chenodeoxycholoyl-CoA (M00862)
